EMBL GEMs Streptomyces niveus SCSIO 3406: Phosphate and sulfur
Organism: Streptomyces niveus SCSIO 3406
3 reactions and 1 gene.
The model file names no subsystems; reactions are grouped by the subsystem or pathway that their identifiers have in BiGG, VMH, KEGG or MetaCyc, so a group may be only a fragment of its pathway.

1. FmnRD dependent monooxygenase  methanesulfonate (FDMO_1)
   Methanesulfonate + O2 + Flavin mononucleotide reduced → Formaldehyde + FMN + H+ + H2O + Sulfite  (cytosol)
   Genes: WP_078073633.1

2. FMN dependent monooxygenase  hexanesulfonate (FDMO3_1)
   O2 + Flavin mononucleotide reduced + Hexanesulfonate → FMN + H+ + H2O + Sulfite + Hexanal  (cytosol)
   Genes: WP_078073633.1

3. FMN dependent monooxygenase  taurine (FDMO4_1)
   O2 + Taurine + Flavin mononucleotide reduced → FMN + H+ + H2O + Sulfite + Aminoacetaldehyde  (cytosol)
   Genes: WP_078073633.1